Organism: Pseudooceanicola lipolyticus. Proteins placed by automatic annotation (unreviewed entries).

Sub-pathway: CDP-diacylglycerol from sn-glycerol 3-phosphate
Step 1 of 3: glycerol-3-phosphate 1-O-acyltransferase (EC 2.3.1.15). Genes: CVM52_14355 (A0A2M8IZN1)
  sn-glycerol 3-phosphate + an acyl-CoA = a 1-acyl-sn-glycero-3-phosphate + CoA [RHEA:15325]
Step 3 of 3: phosphatidate cytidylyltransferase (EC 2.7.7.41). Genes: CVM52_24180 (A0A2M8IU72)
  a 1,2-diacyl-sn-glycero-3-phosphate + CTP + H(+) = a CDP-1,2-diacyl-sn-glycerol + diphosphate [RHEA:16229]

Pathway: CDP-diacylglycerol biosynthesis (phospholipid metabolism) in Pseudooceanicola lipolyticus.
